Menaquinone biosynthesis in Trichlorobacter lovleyi SZ

Class: Quinol/quinone metabolism. Proteins placed by automatic annotation (unreviewed entries).

Sub-pathway: menaquinol from 1,4-dihydroxy-2-naphthoate
Step 2 of 2: demethylmenaquinone methyltransferase (EC 2.1.1.163). Genes: menG (Glov_3054, B3E947)
  a 2-demethylmenaquinol + S-adenosyl-L-methionine = a menaquinol + S-adenosyl-L-homocysteine + H(+) [RHEA:42640]

Not placed at a step:
Member: futalosine hydrolase (EC 3.2.2.26). Genes: mqnB (Glov_0458, B3E2D3)
  futalosine + H2O = dehypoxanthine futalosine + hypoxanthine [RHEA:25904]
Member: aminodeoxyfutalosine synthase (EC 2.5.1.120). Genes: mqnE (Glov_0625, B3E3T7)
  3-[(1-carboxyvinyl)-oxy]benzoate + S-adenosyl-L-methionine + H2O = 6-amino-6-deoxyfutalosine + hydrogencarbonate + L-methionine + H(+) [RHEA:33075]
Member: cyclic dehypoxanthinyl futalosine synthase (EC 1.21.98.1). Genes: mqnC (Glov_3637, B3E3R5)
  dehypoxanthine futalosine + S-adenosyl-L-methionine = cyclic dehypoxanthinylfutalosinate + 5'-deoxyadenosine + L-methionine + H(+) [RHEA:33083]
Member: 5,8-dihydroxy-2-naphthoate synthase (EC 4.1.99.29). Genes: mqnD (Glov_0657, B3E3W9)
  cyclic dehypoxanthinylfutalosinate = 1,4-dihydroxy-6-naphthoate + dihydroxyacetone [RHEA:33087]
Member: chorismate dehydratase (EC 4.2.1.151). Genes: mqnA (Glov_1601, B3E9P1)
  chorismate = 3-[(1-carboxyvinyl)-oxy]benzoate + H2O [RHEA:40051]
